Pathway: Virion - Ebolavirus, Lyssavirus and Morbillivirus - Antennarius striatus (striated frogfish)
KEGG pathway astr03265
Organism: Antennarius striatus (striated frogfish) (Eukaryotes > Animals > Fishes > other Teleostei)
Genes are placed on KEGG's reference pathway by orthology. The organism may not use every step.
Class: Genetic Information Processing > Information processing in viruses

Genes:
ngfrb (137588800): tumor necrosis factor receptor superfamily member 16 [K02583]
nradd (137601589): tumor necrosis factor receptor superfamily member 16 [K02583]
ngfra (137610211): tumor necrosis factor receptor superfamily member 16 [K02583]
chrna1 (137603475): nicotinic acetylcholine receptor alpha-1 [K04803]
137604614: nicotinic acetylcholine receptor alpha-1 [K04803]
137591393: neural cell adhesion molecule [K06491]
ncam1b (137596351): neural cell adhesion molecule [K06491]
ncam3 (137601416): neural cell adhesion molecule [K06491]
ncam1a (137605716): neural cell adhesion molecule [K06491]
nectin4a (137590617): poliovirus receptor-related 4 [K06593]
nectin4b (137611812): poliovirus receptor-related 4 [K06593]
